Organism: Marchantia polymorpha
Source: MapMan bin assignment (MapMan store resource 538)

Genes assigned to this bin (1):
- mapoly0088s0047

MapMan bin: Protein biosynthesis > translation initiation > Pre-Initiation Complex (PIC) module > eIF2 Met-tRNA binding factor activity > eIF2 Met-tRNA binding factor complex > eIF2-alpha component activity > regulatory kinase (GCN2)
Identifier: 17.3.1.2.1.1.2
Parent bin: Protein biosynthesis > translation initiation > Pre-Initiation Complex (PIC) module > eIF2 Met-tRNA binding factor activity > eIF2 Met-tRNA binding factor complex > eIF2-alpha component activity
